L-threonine degradation via propanoate pathway in Brockia lithotrophica

Class: Amino-acid degradation. Proteins placed by automatic annotation (unreviewed entries).

Sub-pathway: propanoate from L-threonine
Step 1 of 4: threonine ammonia-lyase (EC 4.3.1.19). Genes: C7438_0206 (A0A660L3P3)
  L-threonine = 2-oxobutanoate + NH4(+) [RHEA:22108]
